Pathway: Lipoic acid metabolism - Hymenobacter qilianensis
KEGG pathway hqi00785
Organism: Hymenobacter qilianensis (Prokaryotes > Bacteria > Bacteroidota > Hymenobacter)
The steps and any description are KEGG's general ones. This genome's genes are matched to them by orthology.
Class: Metabolism > Metabolism of cofactors and vitamins

Lipoic acid biosynthesis, plants and bacteria, octanoyl-ACP => dihydrolipoyl-E2/H (module M00881, complete in this genome):
1) Octanoyl-[acp] => [Lipoyl-carrier protein E2]-N6-octanoyl-L-lysine. Octanoyl-[acp] + Lipoyl-carrier protein E2 <=> [Lipoyl-carrier protein E2]-N6-octanoyl-L-lysine + Acyl-carrier protein (R12427, EC 2.3.1.181). Catalysed by lipoyl(octanoyl) transferase: lipB (H9L05_05415).
2) [Lipoyl-carrier protein E2]-N6-octanoyl-L-lysine => Enzyme N6-(dihydrolipoyl)lysine. [Lipoyl-carrier protein E2]-N6-octanoyl-L-lysine + [Fe-S] cluster scaffold protein carrying a [4Fe-4S]2+ cluster + 2 S-Adenosyl-L-methionine + 2 Reduced [2Fe-2S] ferredoxin + 8 H+ <=> Enzyme N6-(dihydrolipoyl)lysine + [Fe-S] cluster scaffold protein + 2 Hydrogen sulfide + 4 Fe2+ + 2 L-Methionine + 2 5'-Deoxyadenosine + 2 Oxidized [2Fe-2S] ferredoxin (R12423, EC 2.8.1.8). Catalysed by lipoyl synthase: lipA (H9L05_08670).
3) From the substrate of step 1: Octanoyl-[acp] => [Glycine cleavage system H]-N6-octanoyl-L-lysine. Octanoyl-[acp] + Glycine cleavage system H <=> [Glycine cleavage system H]-N6-octanoyl-L-lysine + Acyl-carrier protein (R12428, EC 2.3.1.181). Catalysed by lipoyl(octanoyl) transferase: lipB.
4) [Glycine cleavage system H]-N6-octanoyl-L-lysine => Dihydrolipoylprotein. [Glycine cleavage system H]-N6-octanoyl-L-lysine + [Fe-S] cluster scaffold protein carrying a [4Fe-4S]2+ cluster + 2 S-Adenosyl-L-methionine + 2 Reduced [2Fe-2S] ferredoxin + 8 H+ <=> Dihydrolipoylprotein + [Fe-S] cluster scaffold protein + 2 Hydrogen sulfide + 4 Fe2+ + 2 L-Methionine + 2 5'-Deoxyadenosine + 2 Oxidized [2Fe-2S] ferredoxin (R12424, EC 2.8.1.8). Catalysed by lipoyl synthase: lipA.

Glycine cleavage system (module M00621, partly present):
1) Glycine + Lipoylprotein => [Protein]-S8-aminomethyldihydrolipoyllysine + CO2. Reaction R03425. No gene is listed for this step.
2) [Protein]-S8-aminomethyldihydrolipoyllysine + Tetrahydrofolate <=> Dihydrolipoylprotein + 5,10-Methylenetetrahydrofolate + Ammonia (R04125, EC 2.1.2.10). Catalysed by glycine cleavage system T protein (aminomethyltransferase): gcvT (H9L05_11975).
3) Dihydrolipoylprotein <=> Lipoylprotein. Dihydrolipoylprotein + NAD+ <=> Lipoylprotein + NADH + H+ (R03815, EC 1.8.1.4). Catalysed by dihydrolipoyl dehydrogenase: lpdA (H9L05_08790), lpdA (H9L05_22495).
4) From the substrate of step 2: Glycine + Tetrahydrofolate => Ammonia + 5,10-Methylenetetrahydrofolate. Glycine + Tetrahydrofolate + NAD+ <=> 5,10-Methylenetetrahydrofolate + Ammonia + CO2 + NADH + H+ (R01221, EC 1.4.1.27). Catalysed by dihydrolipoyl dehydrogenase: lpdA; glycine cleavage system T protein (aminomethyltransferase): gcvT; glycine cleavage system H protein: gcvH (H9L05_09595).

Further reactions:
* Pyruvate + Thiamin diphosphate => 2-(alpha-Hydroxyethyl)thiamine diphosphate. Pyruvate + Thiamin diphosphate <=> 2-(alpha-Hydroxyethyl)thiamine diphosphate + CO2 (R00014, EC 1.2.4.1). Catalysed by pyruvate dehydrogenase E1 component subunit alpha: pdhA (H9L05_07150); pyruvate dehydrogenase E1 component subunit beta: H9L05_19735.
* 2-(alpha-Hydroxyethyl)thiamine diphosphate + Enzyme N6-(lipoyl)lysine <=> [Dihydrolipoyllysine-residue acetyltransferase] S-acetyldihydrolipoyllysine + Thiamin diphosphate (R03270, EC 1.2.4.1). Catalysed by pyruvate dehydrogenase E1 component subunit alpha: pdhA; pyruvate dehydrogenase E1 component subunit beta: H9L05_19735.
* Enzyme N6-(dihydrolipoyl)lysine <=> Enzyme N6-(lipoyl)lysine. Enzyme N6-(dihydrolipoyl)lysine + NAD+ <=> Enzyme N6-(lipoyl)lysine + NADH + H+ (R07618, EC 1.8.1.4). Catalysed by dihydrolipoyl dehydrogenase: lpdA.
* 2-Oxoglutarate + Thiamin diphosphate => 3-Carboxy-1-hydroxypropyl-ThPP. 2-Oxoglutarate + Thiamin diphosphate <=> 3-Carboxy-1-hydroxypropyl-ThPP + CO2 (R00621, EC 1.2.4.2). Catalysed by 2-oxoglutarate dehydrogenase E1 component: H9L05_08765.
* 3-Carboxy-1-hydroxypropyl-ThPP + Enzyme N6-(lipoyl)lysine <=> [Dihydrolipoyllysine-residue succinyltransferase] S-succinyldihydrolipoyllysine + Thiamin diphosphate (R03316, EC 1.2.4.2). Catalysed by 2-oxoglutarate dehydrogenase E1 component: H9L05_08765.
* Links Thiamin diphosphate + 3-Methyl-2-oxobutanoic acid and 2-Methyl-1-hydroxypropyl-ThPP. 3-Methyl-2-oxobutanoic acid + Thiamin diphosphate <=> 2-Methyl-1-hydroxypropyl-ThPP + CO2 (R07599, EC 1.2.4.4). Catalysed by 2-oxoisovalerate dehydrogenase E1 component: H9L05_16630.
* Links 2-Methyl-1-hydroxypropyl-ThPP + Enzyme N6-(lipoyl)lysine and Thiamin diphosphate + [Dihydrolipoyllysine-residue (2-methylpropanoyl)transferase] S-(2-methylpropanoyl)dihydrolipoyllysine. 2-Methyl-1-hydroxypropyl-ThPP + Enzyme N6-(lipoyl)lysine <=> [Dihydrolipoyllysine-residue (2-methylpropanoyl)transferase] S-(2-methylpropanoyl)dihydrolipoyllysine + Thiamin diphosphate (R07600, EC 1.2.4.4). Catalysed by 2-oxoisovalerate dehydrogenase E1 component: H9L05_16630.
* Links Thiamin diphosphate + 4-Methyl-2-oxopentanoate and 3-Methyl-1-hydroxybutyl-ThPP. 4-Methyl-2-oxopentanoate + Thiamin diphosphate <=> 3-Methyl-1-hydroxybutyl-ThPP + CO2 (R07601, EC 1.2.4.4). Catalysed by 2-oxoisovalerate dehydrogenase E1 component: H9L05_16630.
* Links 3-Methyl-1-hydroxybutyl-ThPP + Enzyme N6-(lipoyl)lysine and Thiamin diphosphate + [Dihydrolipoyllysine-residue (2-methylpropanoyl)transferase] S-(3-methylbutanoyl)dihydrolipoyllysine. 3-Methyl-1-hydroxybutyl-ThPP + Enzyme N6-(lipoyl)lysine <=> [Dihydrolipoyllysine-residue (2-methylpropanoyl)transferase] S-(3-methylbutanoyl)dihydrolipoyllysine + Thiamin diphosphate (R07602, EC 1.2.4.4). Catalysed by 2-oxoisovalerate dehydrogenase E1 component: H9L05_16630.
* Links Thiamin diphosphate + (S)-3-Methyl-2-oxopentanoic acid and 2-Methyl-1-hydroxybutyl-ThPP. (S)-3-Methyl-2-oxopentanoic acid + Thiamin diphosphate <=> 2-Methyl-1-hydroxybutyl-ThPP + CO2 (R07603, EC 1.2.4.4). Catalysed by 2-oxoisovalerate dehydrogenase E1 component: H9L05_16630.
* Links 2-Methyl-1-hydroxybutyl-ThPP + Enzyme N6-(lipoyl)lysine and Thiamin diphosphate + [Dihydrolipoyllysine-residue (2-methylpropanoyl)transferase] S-(2-methylbutanoyl)dihydrolipoyllysine. 2-Methyl-1-hydroxybutyl-ThPP + Enzyme N6-(lipoyl)lysine <=> [Dihydrolipoyllysine-residue (2-methylpropanoyl)transferase] S-(2-methylbutanoyl)dihydrolipoyllysine + Thiamin diphosphate (R07604, EC 1.2.4.4). Catalysed by 2-oxoisovalerate dehydrogenase E1 component: H9L05_16630.
* [Dihydrolipoyllysine-residue succinyltransferase] S-glutaryldihydrolipoyllysine => Enzyme N6-(dihydrolipoyl)lysine + Glutaryl-CoA. Glutaryl-CoA + Enzyme N6-(dihydrolipoyl)lysine <=> CoA + [Dihydrolipoyllysine-residue succinyltransferase] S-glutaryldihydrolipoyllysine (R02571, EC 2.3.1.61). Catalysed by 2-oxoglutarate dehydrogenase E2 component (dihydrolipoamide succinyltransferase): odhB (H9L05_08770), H9L05_18755.
* [Dihydrolipoyllysine-residue succinyltransferase] S-succinyldihydrolipoyllysine => Succinyl-CoA + Enzyme N6-(dihydrolipoyl)lysine. Succinyl-CoA + Enzyme N6-(dihydrolipoyl)lysine <=> CoA + [Dihydrolipoyllysine-residue succinyltransferase] S-succinyldihydrolipoyllysine (R02570, EC 2.3.1.61). Catalysed by 2-oxoglutarate dehydrogenase E2 component (dihydrolipoamide succinyltransferase): odhB, H9L05_18755.

Modules complete in this genome:
* Lipoic acid biosynthesis, plants and bacteria, octanoyl-ACP => dihydrolipoyl-E2/H (M00881)
